Gluconeogenesis in Novosphingobium malaysiense

Class: Carbohydrate biosynthesis. Proteins placed by automatic annotation (unreviewed entries).

Member: pyruvate, water dikinase (EC 2.7.9.2). Genes: LK12_00450 (A0A0B1ZUR3), LK12_03910 (A0A0B1ZW98)
  pyruvate + ATP + H2O = phosphoenolpyruvate + AMP + phosphate + 2 H(+) [RHEA:11364]
Member: glucose-6-phosphate isomerase (EC 5.3.1.9). Genes: pgi (LK12_11385, A0A0B1ZQG1)
  alpha-D-glucose 6-phosphate = beta-D-fructose 6-phosphate [RHEA:11816]
Member: triose-phosphate isomerase (EC 5.3.1.1). Genes: tpiA (LK12_12265, A0A0B1ZQP7)
  D-glyceraldehyde 3-phosphate = dihydroxyacetone phosphate [RHEA:18585]
Member: phosphoenolpyruvate carboxykinase (ATP) (EC 4.1.1.49). Genes: pckA (LK12_12965, A0A0B1ZR25)
  oxaloacetate + ATP = phosphoenolpyruvate + ADP + CO2 [RHEA:18617]
